One subsystem of 2666100.4 (emmamglass/PATHGENN), a genome-scale metabolic model of Neisseria brasiliensis: 17 reactions and 17 genes.
The model file names no subsystems; reactions are grouped by the subsystem or pathway that their identifiers have in BiGG, VMH, KEGG or MetaCyc, so a group may be only a fragment of its pathway.
Identifiers like nbl:GJV52_03185 are KEGG genes, often of other species, which seem to stand in for this genome's matching genes.

- GLCN + ATP ⇌ ADP + H+ + 6-Phospho-D-gluconate in the cytosol. Gluconokinase (EC 2.7.1.12), encoded by nbl:GJV52_03185.
- 6-phospho-D-glucono-1-5-lactone + H2O ⇌ 6-Phospho-D-gluconate + H+ in the cytosol. 6-Phosphogluconolactonase (EC 3.1.1.31), encoded by nbl:GJV52_08770.
- 6-Phospho-D-gluconate → 2-Dehydro-3-deoxy-D-galactonate 6-phosphate + H2O in the cytosol. 6-Phospho-D-gluconate hydro-lyase(2-dehydro-3-deoxy-6-phospho-D-gluconate-forming) (EC 4.2.1.12), encoded by nbl:GJV52_08760.
- NADP + 6-Phospho-D-gluconate ⇌ D-Ribulose5-phosphate + NADPH + CO2 in the cytosol. Phosphogluconate Dehydrogenase (Decarboxylating) (EC 1.1.1.351, 1.1.1.44), encoded by mkr:MKOR_00050 or nbl:GJV52_05660.
- ribose-5-phosphate ⇌ D-Ribulose5-phosphate in the cytosol. 5-phosphoribose isomerase (EC 5.3.1.6), encoded by nbl:GJV52_09915.
- D-Ribulose5-phosphate ⇌ D-Xylulose5-phosphate in the cytosol. Erythrose-4-Phosphate Epimerase (EC 5.1.3.1), encoded by nbl:GJV52_12435.
- D-Xylulose5-phosphate + alpha-D-Ribose 5-phosphate ⇌ Glyceraldehyde3-phosphate + Sedoheptulose7-phosphate in the cytosol. Transketolase (EC 2.2.1.1), encoded by nbl:GJV52_01220.
- Glyceraldehyde3-phosphate + Sedoheptulose7-phosphate ⇌ D-fructose-6-phosphate + D-Erythrose4-phosphate in the cytosol. Transaldolase (EC 2.2.1.2), encoded by nbl:GJV52_04100.
- D-Xylulose5-phosphate + D-Erythrose4-phosphate ⇌ Glyceraldehyde3-phosphate + 6-O-phosphonato-beta-D-fructofuranose in the cytosol. D-Fructose 6-phosphate:D-glyceraldehyde-3-phosphate glycolaldehyde transferase (EC 2.2.1.1), encoded by nbl:GJV52_01220.
- 2-Keto-3-deoxy-6-phosphogluconate ⇌ Pyruvate + Glyceraldehyde3-phosphate in the cytosol. 2-Dehydro-3-Deoxy-D-Gluconate-6-Phosphate D-Glyceraldehyde-3-Phosphate-Lyase (EC 4.1.2.-, 4.1.2.14), encoded by nbl:GJV52_08755.
- Glycerate + ATP ⇌ 2-Phospho-D-glycerate + ADP + H+ in the cytosol. ATP:(R)-glycerate 2-phosphotransferase (EC 2.7.1.-, 2.7.1.165, 2.7.1.31), encoded by nbl:GJV52_10690 or tni:TVNIR_3182.
- NADP + beta-D-Glucose 6-phosphate ⇌ NADPH + H+ + 6-phospho-D-glucono-1-5-lactone in the cytosol. 6-phosphoglucose dehydrogenase (EC 1.1.1.49), encoded by nbl:GJV52_08765.
- Ribose 1-phosphate ⇌ alpha-D-Ribose 5-phosphate in the cytosol. Phosphoglucomutase (EC 5.4.2.2, 5.4.2.7), encoded by nbl:GJV52_01030 or salx:SALLE_v1c03860.
- D-Ribose + ATP ⇌ ribose-5-phosphate + ADP + H+ in the cytosol. Ribokinase (EC 2.7.1.15), encoded by pvg:CRN77_11395.
- ATP + ribose-5-phosphate ⇌ AMP + H+ + PRPP in the cytosol. 5-phosphoribose pyrophosphorylase (EC 2.7.6.1), encoded by nbl:GJV52_10195.
- deoxyribose-5-phosphate + ADP + H+ ⇌ Thyminose + ATP in the cytosol. Deoxyribokinase (EC 2.7.1.15), encoded by pvg:CRN77_11395.
- deoxyribose-5-phosphate → Acetaldehyde + Glyceraldehyde3-phosphate in the cytosol. 2-Deoxy-D-Ribose-5-Phosphate Acetaldehyde-Lyase (D-Glyceraldehyde-3-Phosphate-Forming) (EC 4.1.2.4), no gene assigned.

Subsystem: Pentose phosphate pathway